# Apoptosis - Felis catus (domestic cat)
KEGG pathway fca04210
Organism: Felis catus (domestic cat) (Eukaryotes > Animals > Mammals > Carnivora)
Genes are placed on KEGG's reference pathway by orthology. The organism may not use every step.
Class: Cellular Processes > Cell growth and death

Apoptosis is a genetically programmed process for the elimination of damaged or redundant cells by activation of caspases (aspartate-specific cysteine proteases). The onset of apoptosis is controlled by numerous interrelating processes. The 'extrinsic' pathway involves stimulation of members of the tumor necrosis factor (TNF) receptor subfamily, such as TNFRI, CD95/Fas or TRAILR (death receptors), located at the cell surface, by their specific ligands, such as TNF-alpha, FasL or TRAIL, respectively. The 'intrinsic' pathway is activated mainly by non-receptor stimuli, such as DNA damage, ER stress, metabolic stress, UV radiation or growth-factor deprivation. The central event in the 'intrinsic' pathway is the mitochondrial outer membrane permeabilization (MOMP), which leads to the release of cytochrome c. These two pathways converge at the level of effector caspases, such as caspase-3 and caspase-7. The third major pathway is initiated by the constituents of cytotoxic granules (e.g. Perforin and Granzyme B) that are released by CTLs (cytotoxic T-cells) and NK (natural killer) cells. Granzyme B, similarly to the caspases, cleaves its substrates after aspartic acid residues, suggesting that this protease has the ability to activate members of the caspase family directly. It is the balance between the pro-apoptotic and anti-apoptotic signals that eventually determines whether cells will undergo apoptosis, survive or proliferate. TNF family of ligands activates anti-apoptotic or cell-survival signals as well as apoptotic signals. NGF and Interleukin-3 promotes the survival, proliferation and differentiation of neurons or hematopoietic cells, respectively. Withdrawal of these growth factors leads to cell death, as described above.

Interactions and regulation (reference wiring, genes placed by orthology):
Key: -> activation, -| inhibition, => induced expression, =| repressed expression, --- binding, -+- dissociation, ..> indirect effect, -/- lost interaction, ... state change.
TNFSF10 -> 105261012 [TNFRSF10A_B]
105261012 [TNFRSF10A_B] -> FADD
FADD -> CASP8; CASP10
CASP10 -> BID
CASP8 -> PLA2G12A; CASP3; CASP7; BID
PLA2G12A -| LMNA/LMNB2/LMNB1; ACTG1/ACTB
CASP7 -| PARP1 group (PARP1, PARP2, PARP4, PARP3); ACTG1/ACTB
CASP3 -| SPTAN1; PARP1 group; DFFA; ACTG1/ACTB
FASLG -> FAS
FAS -> FADD; DAXX
DAXX -> MAP3K5
MAP3K5 -> MAPK9/MAPK8/MAPK10 (phosphorylation)
MAPK9/MAPK8/MAPK10 -| BCL2L1; BCL2 (phosphorylation)
MAPK9/MAPK8/MAPK10 -> BID
MAPK9/MAPK8/MAPK10 -> BAD; JUN; FOS (phosphorylation)
BAD -| BCL2
BCL2 -| BAX; BAK1
BCL2L1 -| BAX; BAK1
FOS => TP53; FAS; FASLG; BCL2L11; HRK
JUN => TP53; FAS; FASLG; BCL2L11; HRK
CFLAR -| CASP8; CASP10
the complex of TRAF2 + ERN1 -> MAP3K5
EIF2AK3 phosphorylates EIF2S1
EIF2S1 -> ATF4
ATF4 => DDIT3
DDIT3 -| BCL2L1; BCL2 (indirect effect)
Calcium cation -> CAPN1/CAPN2
CAPN1/CAPN2 -> CASP12
CASP12 -> CASP3; CASP7
NOL3 =| CASP8
GZMB/101099215 [GZMB] -| TUBAL3 group (TUBAL3, TUBA4A, TUBA1A, TUBA8, TUBA5, 101081992 [TUBA], 101090556 [TUBA], 101096402 [TUBA]); MCL1; LMNA/LMNB2/LMNB1; PARP1 group; DFFA
GZMB/101099215 [GZMB] -> CASP3; CASP7; CASP8; BID
TNF -> TNFRSF1A
TNFRSF1A -> the complex of FADD + TRADD; the complex of TRAF2 + RIPK1 + TRADD
the complex of FADD + TRADD -> CASP8; CASP10
TRAF2 -> DAB2IP; MAP3K14
DAB2IP -> MAP3K5
MAP3K14 -> CHUK/IKBKB/IKBKG (phosphorylation)
CHUK/IKBKB/IKBKG phosphorylates NFKBIA
NFKBIA -+- NFKB1/RELA
NFKB1/RELA => PTPN13; CFLAR; BIRC2 group (BIRC2, XIAP, BIRC5, 101083444 [BIRC2_3]); GADD45G/GADD45B; TRAF1/TRAF2; BCL2L1; BCL2A1
the complex of CASP2 + PIDD1 -> BID
CTSB group (CTSB, CTSC, CTSD, CTSF, CTSH, CTSK, PDP, CTSO, CTSS, CTSW, CTSZ, 101080443 [CTSL], 101082639 [CTSL], 101086605 [CTSL], 101087880 [CTSL], 105259631 [CTSL], 111559122 [CTSL], 111559123 [CTSL], 111559124 [CTSL]) -| BCL2L1; BCL2; BIRC2 group
CTSB group -> BID
BIRC2 group -| CASP9; CASP3; CASP7
CASP9 -| PARP1 group
CASP9 -> PLA2G12A; CASP3; CASP7
MCL1 -| BCL2L11
BCL2L11 -| BCL2L1; BCL2
BCL2L11 -> BAX
DIABLO -| BIRC2 group
SEPTIN4 -| BIRC2 group
HTRA2 -| BIRC2 group
ATM -> TP53 (phosphorylation)
TP53 => BAK1; BAX; PIDD1; BID; APAF1; FAS; 105261012 [TNFRSF10A_B]; BBC3; PMAIP1
PMAIP1 -| BCL2; BCL2L1
BBC3 -| BCL2; BCL2L1
101088122 [CYC] group (101088122 [CYC], 101088339 [CYC], 101098213 [CYC], 101100947 [CYC], 109503558 [CYC]) -> CASP9
101088122 [CYC] group --- APAF1
APAF1 -> CASP9
NGF -> NTRK1
NTRK1 -> PIK3CB group (PIK3CB, PIK3CD, PIK3CA, PIK3R1, PIK3R3, PIK3R2); HRAS/KRAS/NRAS (indirect effect)
HRAS/KRAS/NRAS -> RAF1
RAF1 -> MAP2K1/MAP2K2 (phosphorylation)
MAP2K1/MAP2K2 -> MAPK1/MAPK3 (phosphorylation)
MAPK1/MAPK3 => BCL2 (indirect effect)
PIK3CB group -> Phosphatidylinositol-3,4,5-trisphosphate
Phosphatidylinositol-3,4,5-trisphosphate -> PDPK1
PDPK1 -> AKT2/AKT1/AKT3 (phosphorylation)
AKT2/AKT1/AKT3 -| BAD (phosphorylation)
AKT2/AKT1/AKT3 -> CHUK/IKBKB/IKBKG (phosphorylation)
111560806 [IL3] -> IL3RA/CSF2RB
IL3RA/CSF2RB -> HRAS/KRAS/NRAS
IL3RA/CSF2RB -> PIK3CB group (indirect effect)

Genes:
PRF1 (100113473): perforin-1 precursor [K07818]
GZMB (100127106): granzyme B(G,H) [K01353; EC 3.4.21.79]
CASP12 (100135767): inactive caspase-12 [K04741; EC 3.4.22.-]
CFLAR (100142680): CASP8 and FADD-like apoptosis regulator isoform X1 [K04724]
IKBKB (100142682): inhibitor of nuclear factor kappa-B kinase subunit beta isoform X2 [K07209; EC 2.7.11.10]
NFKB1 (100142683): nuclear factor NF-kappa-B p105 subunit isoform X1 [K02580]
CASP8 (100142684): caspase-8 isoform X1 [K04398; EC 3.4.22.61]
CTSW (100144390): cathepsin W precursor [K08569; EC 3.4.22.-]
ACTG1 (100144392): actin, cytoplasmic 2 [K05692]
PTPN13 (100144609): tyrosine-protein phosphatase non-receptor type 13 isoform X2 [K02374]
NGF (100144611): beta-nerve growth factor [K02582]
TNFSF10 (100174789): tumor necrosis factor ligand superfamily member 10 [K04721]
PIK3R1 (100271864): phosphatidylinositol 3-kinase regulatory subunit alpha isoform X3 [K02649]
AKT2 (100499544): RAC-beta serine/threonine-protein kinase isoform X1 [K04456; EC 2.7.11.1]
BID (100502578): BH3-interacting domain death agonist [K04726]
101080443: procathepsin L-like [K01365; EC 3.4.22.15]
SPTAN1 (101080748): spectrin alpha chain, non-erythrocytic 1 isoform X1 [K06114]
TUBAL3 (101080975): tubulin alpha chain-like 3 [K07374]
MAP2K1 (101081387): dual specificity mitogen-activated protein kinase kinase 1 isoform X2 [K04368; EC 2.7.12.2]
PARP1 (101081434): LOW QUALITY PROTEIN: poly [ADP-ribose] polymerase 1 [K24070; EC 2.4.2.30]
NTRK1 (101081603): high affinity nerve growth factor receptor [K03176; EC 2.7.10.1]
DDIT3 (101081819): DNA damage-inducible transcript 3 protein [K04452]
101081992: tubulin alpha-1C chain [K07374]
LMNB2 (101082042): lamin-B2 [K07611]
PIDD1 (101082519): p53-induced death domain-containing protein 1 isoform X1 [K10130]
101082639: procathepsin L-like [K01365; EC 3.4.22.15]
MAP3K5 (101082912): mitogen-activated protein kinase kinase kinase 5 isoform X1 [K04426; EC 2.7.11.25]
CAPN2 (101083231): calpain-2 catalytic subunit [K03853; EC 3.4.22.53]
CTSS (101083283): cathepsin S isoform X1 [K01368; EC 3.4.22.27]
101083444: baculoviral IAP repeat-containing protein 3 [K16060]
MAP3K14 (101083468): mitogen-activated protein kinase kinase kinase 14 [K04466; EC 2.7.11.25]
ERN1 (101084148): serine/threonine-protein kinase/endoribonuclease IRE1 isoform X1 [K08852; EC 2.7.11.1, 3.1.26.-]
ATF4 (101084297): cyclic AMP-dependent transcription factor ATF-4 [K04374]
BCL2L11 (101084615): bcl-2-like protein 11 isoform X2 [K16341]
MAPK9 (101084765): mitogen-activated protein kinase 9 isoform X1 [K04440; EC 2.7.11.24]
CTSB (101084873): cathepsin B isoform X1 [K01363; EC 3.4.22.1]
CASP10 (101085995): caspase-10 [K04400; EC 3.4.22.63]
LMNA (101086199): lamin [K12641]
BCL2A1 (101086480): bcl-2-related protein A1 isoform X2 [K02162]
GADD45G (101086509): growth arrest and DNA damage-inducible protein GADD45 gamma [K04402]
IKBKG (101086544): NF-kappa-B essential modulator isoform X1 [K07210]
101086605: procathepsin L [K01365; EC 3.4.22.15]
MAPK1 (101087614): mitogen-activated protein kinase 1 [K04371; EC 2.7.11.24]
TRAF1 (101087620): TNF receptor-associated factor 1 isoform X1 [K03172]
RIPK1 (101087663): receptor-interacting serine/threonine-protein kinase 1 isoform X1 [K02861; EC 2.7.11.1]
FADD (101087871): FAS-associated death domain protein [K02373]
101087880: procathepsin L-like [K01365; EC 3.4.22.15]
AKT1 (101087931): RAC-alpha serine/threonine-protein kinase [K04456; EC 2.7.11.1]
MAPK3 (101087958): mitogen-activated protein kinase 3 [K04371; EC 2.7.11.24]
GADD45B (101087971): growth arrest and DNA damage-inducible protein GADD45 beta [K04402]
CTSZ (101087983): cathepsin Z [K08568; EC 3.4.18.1]
ITPR3 (101087993): LOW QUALITY PROTEIN: inositol 1,4,5-trisphosphate receptor type 3 [K04960]
NOL3 (101088041): nucleolar protein 3 isoform X2 [K28177]
101088122: cytochrome c-like [K08738]
CASP2 (101088318): caspase-2 isoform X1 [K02186; EC 3.4.22.55]
101088339: cytochrome c [K08738]
DAXX (101089265): death domain-associated protein 6 [K02308]
ATM (101089291): serine-protein kinase ATM isoform X1 [K04728; EC 2.7.11.1]
LMNB1 (101089830): lamin-B1 [K07611]
101090556: tubulin alpha-3 chain [K07374]
XIAP (101090594): LOW QUALITY PROTEIN: E3 ubiquitin-protein ligase XIAP [K04725; EC 2.3.2.27]
NFKBIA (101090622): NF-kappa-B inhibitor alpha [K04734]
CTSO (101090686): cathepsin O [K01374; EC 3.4.22.42]
PARP2 (101090944): poly [ADP-ribose] polymerase 2 isoform X3 [K10798, K28005; EC 2.4.2.-, 2.4.2.30]
DAB2IP (101091160): disabled homolog 2-interacting protein isoform X1 [K19901]
MAPK8 (101091310): mitogen-activated protein kinase 8 isoform X1 [K04440; EC 2.7.11.24]
EIF2S1 (101091455): eukaryotic translation initiation factor 2 subunit 1 [K03237]
CSF2RB (101091636): cytokine receptor common subunit beta [K04738]
PIK3CB (101091892): LOW QUALITY PROTEIN: phosphatidylinositol 4,5-bisphosphate 3-kinase catalytic subunit beta isoform [K00922; EC 2.7.1.153]
PARP4 (101092074): poly [ADP-ribose] polymerase 4 isoform X1 [K10798; EC 2.4.2.-]
DFFB (101092127): DNA fragmentation factor subunit beta isoform X2 [K02311; EC 3.-.-.-]
CTSC (101092140): dipeptidyl peptidase 1 isoform X1 [K01275; EC 3.4.14.1]
CTSH (101092687): pro-cathepsin H isoform X1 [K01366; EC 3.4.22.16]
AKT3 (101092818): RAC-gamma serine/threonine-protein kinase isoform X2 [K04456; EC 2.7.11.1]
PIK3R3 (101093286): phosphatidylinositol 3-kinase regulatory subunit gamma isoform X1 [K02649]
CTSK (101093379): cathepsin K [K01371; EC 3.4.22.38]
BAK1 (101093435): bcl-2 homologous antagonist/killer [K14021]
PIK3R2 (101093586): phosphatidylinositol 3-kinase regulatory subunit beta [K02649]
PIK3CD (101094274): phosphatidylinositol 4,5-bisphosphate 3-kinase catalytic subunit delta isoform isoform X1 [K00922; EC 2.7.1.153]
CTSD (101094625): cathepsin D [K01379; EC 3.4.23.5]
TUBA4A (101095277): tubulin alpha-4A chain isoform X2 [K07374]
CHUK (101095617): inhibitor of nuclear factor kappa-B kinase subunit alpha isoform X1 [K04467; EC 2.7.11.10]
EIF2AK3 (101095973): eukaryotic translation initiation factor 2-alpha kinase 3 [K08860; EC 2.7.11.1]
RAF1 (101096047): RAF proto-oncogene serine/threonine-protein kinase isoform X2 [K04366; EC 2.7.11.1]
TRAF2 (101096363): TNF receptor-associated factor 2 isoform X1 [K03173; EC 2.3.2.27]
101096402: tubulin alpha-1B chain [K07374]
SEPTIN4 (101096522): septin-4 isoform X3 [K16943]
RELA (101096604): transcription factor p65 [K04735]
DFFA (101096745): DNA fragmentation factor subunit alpha isoform X1 [K02310]
TUBA1A (101096902): tubulin alpha-1A chain [K07374]
CAPN1 (101096916): calpain-1 catalytic subunit [K01367; EC 3.4.22.52]
JUN (101097261): transcription factor AP-1 [K04448]
PIK3CA (101097413): phosphatidylinositol 4,5-bisphosphate 3-kinase catalytic subunit alpha isoform [K00922; EC 2.7.1.153]
TRADD (101097773): tumor necrosis factor receptor type 1-associated DEATH domain protein isoform X2 [K03171]
101098213: cytochrome c [K08738]
ACTB (101098507): actin, cytoplasmic 1 [K05692]
TUBA8 (101098780): tubulin alpha-8 chain isoform X1 [K07374]
101099215: granzyme B-like [K01353; EC 3.4.21.79]
TUBA5 (101099268): tubulin alpha-8 chain isoform X1 [K07374]
CTSF (101099835): cathepsin F isoform X1 [K01373; EC 3.4.22.41]
PARP3 (101100038): poly [ADP-ribose] polymerase 3 isoform X1 [K10798; EC 2.4.2.-]
MAP2K2 (101100281): dual specificity mitogen-activated protein kinase kinase 2 isoform X1 [K04369; EC 2.7.12.2]
ITPR1 (101100546): inositol 1,4,5-trisphosphate receptor type 1 isoform X3 [K04958]
101100947: cytochrome c [K08738]
ITPR2 (101101230): inositol 1,4,5-trisphosphate receptor type 2 isoform X1 [K04959]
MAPK10 (101101463): mitogen-activated protein kinase 10 isoform X1 [K04440; EC 2.7.11.24]
BIRC2 (101101663): baculoviral IAP repeat-containing protein 2 [K16060]
PDPK1 (101101686): 3-phosphoinositide-dependent protein kinase 1 isoform X2 [K06276; EC 2.7.11.1]
PMAIP1 (102900397): phorbol-12-myristate-13-acetate-induced protein 1 [K10131]
105259631: procathepsin L-like isoform X2 [K01365; EC 3.4.22.15]
105261012: tumor necrosis factor receptor superfamily member 1A-like isoform X2 [K04722]
IL3RA (105261394): interleukin-3 receptor subunit alpha isoform X1 [K04737]
HRK (109493221): activator of apoptosis harakiri [K02512]
109503558: cytochrome c [K08738]
BBC3 (111558033): bcl-2-binding component 3 [K10132]
111559122: LOW QUALITY PROTEIN: procathepsin L-like [K01365; EC 3.4.22.15]
111559123: procathepsin L-like [K01365; EC 3.4.22.15]
111559124: cathepsin L [K01365; EC 3.4.22.15]
111560806: interleukin-3-like [K04736]
BCL2L1 (493701): bcl-2-like protein 1 [K04570]
TNF (493755): tumor necrosis factor precursor [K03156]
BIRC5 (493835): baculoviral IAP repeat-containing protein 5 [K08731]
BAX (493837): apoptosis regulator BAX [K02159]
TP53 (493847): cellular tumor antigen p53 [K04451]
FAS (493881): tumor necrosis factor receptor superfamily member 6 precursor [K04390]
CASP3 (493932): caspase-3 [K02187; EC 3.4.22.56]
BCL2 (493934): apoptosis regulator Bcl-2 [K02161]
FOS (493935): proto-oncogene c-Fos [K04379]
FASLG (493945): tumor necrosis factor ligand superfamily member 6 [K04389]
TNFRSF1A (493957): tumor necrosis factor receptor superfamily member 1A precursor [K03158]
MCL1 (493970): induced myeloid leukemia cell differentiation protein Mcl-1 homolog [K02539]
HRAS (751103): GTPase HRas isoform X1 [K02833]
KRAS (751104): GTPase KRas [K07827]
NRAS (751105): GTPase NRas [K07828]
PDP (751112): procathepsin L isoform X1 [K01365; EC 3.4.22.15]
APAF1 (768257): apoptotic protease-activating factor 1 isoform X1 [K02084]
AIFM1 (768258): apoptosis-inducing factor 1, mitochondrial isoform X1 [K04727; EC 1.-.-.-]
HTRA2 (768259): serine protease HTRA2, mitochondrial isoform X1 [K08669; EC 3.4.21.108]
CASP9 (768260): caspase-9 isoform X1 [K04399; EC 3.4.22.62]
PLA2G12A (768261): caspase-6 isoform X1 [K04396; EC 3.4.22.59]
CASP7 (768262): caspase-7 isoform X1 [K04397; EC 3.4.22.60]
ENDOG (768264): endonuclease G, mitochondrial [K01173]
BAD (768269): bcl2-associated agonist of cell death [K02158]
DIABLO (768282): diablo homolog, mitochondrial [K10522]

Compounds on the reference map, across all species:
Hydrogen peroxide; Calcium cation; Sphingosine; Phosphatidylinositol-3,4,5-trisphosphate

Related pathways:
MAPK signaling pathway; Calcium signaling pathway; NF-kappa B signaling pathway; p53 signaling pathway; Protein processing in endoplasmic reticulum; PI3K-Akt signaling pathway; Natural killer cell mediated cytotoxicity; TNF signaling pathway

References:
Savitskaya MA and Onishchenko GE. Mechanisms of Apoptosis. Biochemistry (Mosc) 80:1393-417 (2015) doi:10.1134/S0006297915110012
Schleich K and Lavrik IN. Mathematical modeling of apoptosis. Cell Commun Signal 11:44 (2013) doi:10.1186/1478-811X-11-44
Lavrik I et al. Death receptor signaling. J Cell Sci 118:265-7 (2005) doi:10.1242/jcs.01610
Jin Z and El-Deiry WS. Overview of cell death signaling pathways. Cancer Biol Ther 4:139-63 (2005) doi:10.4161/cbt.4.2.1508
Benn SC and Woolf CJ. Adult neuron survival strategies--slamming on the brakes. Nat Rev Neurosci 5:686-700 (2004) doi:10.1038/nrn1477
Orrenius S et al. Regulation of cell death: the calcium-apoptosis link. Nat Rev Mol Cell Biol 4:552-65 (2003) doi:10.1038/nrm1150
Clarke P and Tyler KL. Apoptosis in animal models of virus-induced disease. Nat Rev Microbiol 7:144-55 (2009) doi:10.1038/nrmicro2071
Wen X et al. Caspase-mediated programmed cell death pathways as potential therapeutic targets in cancer. Cell Prolif 45:217-24 (2012) doi:10.1111/j.1365-2184.2012.00814.x
Shalini S et al. Old, new and emerging functions of caspases. Cell Death Differ 22:526-39 (2015) doi:10.1038/cdd.2014.216
Philchenkov A. Caspases: potential targets for regulating cell death. J Cell Mol Med 8:432-44 (2004) doi:10.1111/j.1582-4934.2004.tb00468.x
Stroh C and Schulze-Osthoff K. Death by a thousand cuts: an ever increasing list of caspase substrates. Cell Death Differ 5:997-1000 (1998) PMID:9894605
Safa AR. c-FLIP, a master anti-apoptotic regulator. Exp Oncol 34:176-84 (2012)
Jeong SY and Seol DW. The role of mitochondria in apoptosis. BMB Rep 41:11-22 (2008) doi:10.5483/bmbrep.2008.41.1.011
Parsons MJ and Green DR. Mitochondria in cell death. Essays Biochem 47:99-114 (2010) doi:10.1042/bse0470099
Strasser A. The role of BH3-only proteins in the immune system. Nat Rev Immunol 5:189-200 (2005) doi:10.1038/nri1568
Schonthal AH. Endoplasmic reticulum stress: its role in disease and novel prospects for therapy. Scientifica (Cairo) 2012:857516 (2012) doi:10.6064/2012/857516
Malhi H and Kaufman RJ. Endoplasmic reticulum stress in liver disease. J Hepatol 54:795-809 (2011) doi:10.1016/j.jhep.2010.11.005
Malhotra JD and Kaufman RJ. The endoplasmic reticulum and the unfolded protein response. Semin Cell Dev Biol 18:716-31 (2007) doi:10.1016/j.semcdb.2007.09.003
Wu J and Kaufman RJ. From acute ER stress to physiological roles of the Unfolded Protein Response. Cell Death Differ 13:374-84 (2006) doi:10.1038/sj.cdd.4401840
Repnik U et al. Lysosomes and lysosomal cathepsins in cell death. Biochim Biophys Acta 1824:22-33 (2012) doi:10.1016/j.bbapap.2011.08.016
Cesen MH et al. Lysosomal pathways to cell death and their therapeutic applications. Exp Cell Res 318:1245-51 (2012) doi:10.1016/j.yexcr.2012.03.005
Dashzeveg N and Yoshida K. Cell death decision by p53 via control of the mitochondrial membrane. Cancer Lett 367:108-12 (2015) doi:10.1016/j.canlet.2015.07.019
Bouchier-Hayes L and Green DR. Caspase-2: the orphan caspase. Cell Death Differ 19:51-7 (2012) doi:10.1038/cdd.2011.157
Baptiste-Okoh N et al. A role for caspase 2 and PIDD in the process of p53-mediated apoptosis. Proc Natl Acad Sci U S A 105:1937-42 (2008) doi:10.1073/pnas.0711800105
Aggarwal BB. Signalling pathways of the TNF superfamily: a double-edged sword. Nat Rev Immunol 3:745-56 (2003) doi:10.1038/nri1184
Steelman LS et al. JAK/STAT, Raf/MEK/ERK, PI3K/Akt and BCR-ABL in cell cycle progression and leukemogenesis. Leukemia 18:189-218 (2004) doi:10.1038/sj.leu.2403241
Dragovich T et al. Signal transduction pathways that regulate cell survival and cell death. Oncogene 17:3207-13 (1998) PMID:9916983
Sofroniew MV et al. Nerve growth factor signaling, neuroprotection, and neural repair. Annu Rev Neurosci 24:1217-81 (2001) doi:10.1146/annurev.neuro.24.1.1217
Kristiansen M and Ham J. Programmed cell death during neuronal development: the sympathetic neuron model. Cell Death Differ 21:1025-35 (2014) doi:10.1038/cdd.2014.47
Logue SE and Martin SJ. Caspase activation cascades in apoptosis. Biochem Soc Trans 36:1-9 (2008) doi:10.1042/BST0360001
Boivin WA et al. Intracellular versus extracellular granzyme B in immunity and disease: challenging the dogma. Lab Invest 89:1195-220 (2009) doi:10.1038/labinvest.2009.91
Cullen SP et al. Granzymes in cancer and immunity. Cell Death Differ 17:616-23 (2010) doi:10.1038/cdd.2009.206
Liu K et al. A double-edged sword: role of apoptosis repressor with caspase recruitment domain (ARC) in tumorigenesis and ischaemia/reperfusion (I/R) injury. Apoptosis 28:313-325 (2023) doi:10.1007/s10495-022-01802-4
